Organism: Polyangium aurulentum SDU3-1, genome GCF_005144635.2 (Myxococcota); 1 of 46 orthologous groups of one pathway present.

- Csa3, CRISPR-associated protein Csa3, CARF domain (COG3415): E8A73_RS39710 (WP_136922670.1, 374 aa)
Not found in this genome: Cas3 (COG1203), Csm5 (COG1332), Cmr4 (COG1336), Csm3 (COG1337), Cas2 (COG1343), Cas10 (COG1353), Cmr1 (COG1367), Csm2 (COG1421), Cas4 (COG1468), Csx1 (COG1517), Cas1 (COG1518), Csm4 (COG1567), Cas6 (COG1583), Cmr6 (COG1604), Cas5 (COG1688), Cmr3 (COG1769), Cas7 (COG1857), Cas3 (COG2254), Cmr5 (COG3337), Cas9 (COG3513), Cas7 (COG3649), Csm6 (COG4006), Cas4 (COG4343), Cas6a (COG5551), Cas10d (COG5930), Cas12a (COG5931), Cas3f (COG5932), Cas5f (COG5933), Cas6e (COG5934), Cas6f (COG5935), Cas7f (COG5936), Cas8a4 (COG5937), Cas8b1 (COG5938), Cas8b2 (COG5939), Cas8b3 (COG5940), Cas8c (COG5941), Cas8e (COG5942), Cas8f (COG5943), Cas8g1 (COG5944), Csb1gr7 (COG5945), Csb5gr5 (COG5946), Csc1gr5 (COG5947), Csc2gr7 (COG5948), Cse2gr11 (COG5949), Csx10gr5 (COG5950)

Pathway or system: CRISPR-Cas system.
